# External stimuli response > pathogen > pattern-triggered immunity (PTI) network > fungal elicitor response

Organism: Carica papaya
Source: MapMan bin assignment (PLAZA 5.0)

External stimuli response > pathogen > pattern-triggered immunity (PTI) network > fungal elicitor response > CERK1-LYK5 chitin receptor complex (2):
Cpa.g.sc171.32, Cpa.g.sc87.117

External stimuli response > pathogen > pattern-triggered immunity (PTI) network > fungal elicitor response > chitin receptor protein kinase (CEBiP) (1):
Cpa.g.sc20.188

External stimuli response > pathogen > pattern-triggered immunity (PTI) network > fungal elicitor response > protein kinase (PBL27/RLCK185) (2):
Cpa.g.sc99.58 Cpa.g.sc16.130

Identifier: 26.9.1.2
Parent bin: External stimuli response > pathogen > pattern-triggered immunity (PTI) network
Child terms with annotated genes: External stimuli response > pathogen > pattern-triggered immunity (PTI) network > fungal elicitor response > CERK1-LYK5 chitin receptor complex (2); External stimuli response > pathogen > pattern-triggered immunity (PTI) network > fungal elicitor response > chitin receptor protein kinase (CEBiP) (1); External stimuli response > pathogen > pattern-triggered immunity (PTI) network > fungal elicitor response > protein kinase (PBL27/RLCK185) (2)
